glutathione-mediated detoxification II

Organism: Zea mays P39
Source: MaizeGDB_E2P2_P39 E2P2 pathway table (computationally predicted pathway/genome database)

Identifier: PWY-6842
Pathway class: Detoxification
Evidence in the reference record: experimental
References: PMID 18522943

Summary (from the reference record of this pathway):
Glutathion plays an important role in cellular redox control and detoxification of heavy metals, electrophilic xenobiotics, and toxic side products of normal plant metabolism. The detoxification process starts with the formation of glutathione conjugates (GS-conjugates). This occurs in the cytosol. The subsequent degradation of GS-conjugates may occur in either cytosol or vacuole. In Arabidopsis, the degradation routes are different in the two subcellular locations. In the vacuole, the initial step of GS-conjugates degradation is catalyzed by γ-glutamyl transpeptidase, which removes the N-terminal glutamate residue [PMID 17561001]. This is also found to be the case in GS-conjugates degradation in human and animals. In the cytosol, however, the process starts with removal of the C-terminal glycine [PMID 12620355]. So far this is only found in higher plants. Nonetheless, both routes lead to the common intermediate Cys-S-conjugates. Less is known about further degradation of Cys-S-conjugates. A major enzyme activity has been detected in an Arabidopsis cell culture that is involved in malonylation of Cys-S-conjugates to form N-malonyl-Cys-S-conjugates [PMID 18522943]. In contrast, in human and animals, Cys-S-conjugates are acetylated to form N-acetyl-Cys-S-conjugates. In the Arabidopsis cell culture, a small portion of Cys-S-conjugates were converted to methyl thiolethers by the concerted action of a C-S lyase and a methyltransferase [PMID 18522943].

Steps:
1. glutathione + RX => a glutathione-S-conjugate + HX (EC 2.5.1.18; GSHTRAN-RXN)
   enzyme: glutathione transferase, encoded by Zm00040ab003270, Zm00040ab003280, Zm00040ab003290, Zm00040ab003300, Zm00040ab003450, Zm00040ab022680, Zm00040ab022780, Zm00040ab022830, Zm00040ab022850, Zm00040ab022910, Zm00040ab022930, Zm00040ab022940, Zm00040ab022950, Zm00040ab022960, Zm00040ab022990, Zm00040ab023000, Zm00040ab023760, Zm00040ab023770, Zm00040ab023800, Zm00040ab023820, Zm00040ab030540, Zm00040ab031130, Zm00040ab039970, Zm00040ab051090, Zm00040ab053240, Zm00040ab053770, Zm00040ab058080, Zm00040ab063450, Zm00040ab069400, Zm00040ab088220, Zm00040ab091760, Zm00040ab093510, Zm00040ab108990, Zm00040ab110620, Zm00040ab118420, Zm00040ab121450, Zm00040ab148210, Zm00040ab149840, Zm00040ab150930, Zm00040ab150940, Zm00040ab150950, Zm00040ab150960, Zm00040ab150970, Zm00040ab150980, Zm00040ab152330, Zm00040ab161510, Zm00040ab162350, Zm00040ab166440, Zm00040ab166450, Zm00040ab166460, Zm00040ab168230, Zm00040ab172880, Zm00040ab178360, Zm00040ab178400, Zm00040ab181870, Zm00040ab185100, Zm00040ab191290, Zm00040ab195360, Zm00040ab196480, Zm00040ab209090, Zm00040ab219080, Zm00040ab219340, Zm00040ab233320, Zm00040ab239380, Zm00040ab241960, Zm00040ab256340, Zm00040ab260930, Zm00040ab261430, Zm00040ab273900, Zm00040ab275180, Zm00040ab283590, Zm00040ab283900, Zm00040ab295330, Zm00040ab297900, Zm00040ab299480, Zm00040ab306900, Zm00040ab307790, Zm00040ab319260, Zm00040ab336160, Zm00040ab340860, Zm00040ab341990, Zm00040ab342010, Zm00040ab353890, Zm00040ab366710, Zm00040ab367940, Zm00040ab377660, Zm00040ab378550, Zm00040ab378970, Zm00040ab380090, Zm00040ab385760, Zm00040ab386020, Zm00040ab393940, Zm00040ab394140, Zm00040ab406770, Zm00040ab409710, Zm00040ab418520, Zm00040ab427840, Zm00040ab427850, Zm00040ab427860, Zm00040ab429910, Zm00040ab429920, Zm00040ab429930, Zm00040ab429940, Zm00040ab431380, Zm00040ab437380, Zm00040ab445280, Zm00040ab446510, Zm00040ab459890
2. a glutathione-S-conjugate [in] + ATP [in] + H2O [in] => a glutathione-S-conjugate [out] + ADP [in] + phosphate [in] + H+ [in] (EC 7.6.2.3; TRANS-RXN-358; location: out to in, vacuolar membrane)
   no enzyme is linked to this step in the database
3. a glutathione-S-conjugate + H2O => an (L-cysteinylglycine)-S-conjugate + L-glutamate (EC 3.4.19.13; RXN-6641)
   enzyme: glutathione gamma-glutamate hydrolase, encoded by Zm00040ab086480, Zm00040ab357850
4. an (L-cysteinylglycine)-S-conjugate + H2O => an L-cysteine-S-conjugate + glycine (EC 3.4.13.23; RXN-6642)
   no enzyme is linked to this step in the database
5. an L-cysteine-S-conjugate + H2O => a thiol + pyruvate + ammonium (EC 4.4.1.13; RXN-6763)
   no enzyme is linked to this step in the database
6. S-adenosyl-L-methionine + a thiol => S-adenosyl-L-homocysteine + a methyl thioether + H+ (EC 2.1.1.9; THIOL-S-METHYLTRANSFERASE-RXN)
   no enzyme is linked to this step in the database
7. a glutathione-S-conjugate + H2O => a [γ-glutamyl-L-cysteine]-S-conjugate + glycine (EC 3.4.17.25; RXN-12532)
   no enzyme is linked to this step in the database
   follows step 1
8. a [γ-glutamyl-L-cysteine]-S-conjugate + H2O => an L-cysteine-S-conjugate + L-glutamate (EC 3.4.13; RXN-12533)
   no enzyme is linked to this step in the database
9. an L-cysteine-S-conjugate + malonyl-CoA => an N-malonyl-L-cysteine-S-conjugate + coenzyme A + H+ (EC 2.3.1; RXN-12534)
   no enzyme is linked to this step in the database
   follows step 4

Genes (110): Zm00040ab003270, Zm00040ab003280, Zm00040ab003290, Zm00040ab003300, Zm00040ab003450, Zm00040ab022680, Zm00040ab022780, Zm00040ab022830, Zm00040ab022850, Zm00040ab022910, Zm00040ab022930, Zm00040ab022940, Zm00040ab022950, Zm00040ab022960, Zm00040ab022990, Zm00040ab023000, Zm00040ab023760, Zm00040ab023770, Zm00040ab023800, Zm00040ab023820, Zm00040ab030540, Zm00040ab031130, Zm00040ab039970, Zm00040ab051090, Zm00040ab053240, Zm00040ab053770, Zm00040ab058080, Zm00040ab063450, Zm00040ab069400, Zm00040ab088220, Zm00040ab091760, Zm00040ab093510, Zm00040ab108990, Zm00040ab110620, Zm00040ab118420, Zm00040ab121450, Zm00040ab148210, Zm00040ab149840, Zm00040ab150930, Zm00040ab150940, Zm00040ab150950, Zm00040ab150960, Zm00040ab150970, Zm00040ab150980, Zm00040ab152330, Zm00040ab161510, Zm00040ab162350, Zm00040ab166440, Zm00040ab166450, Zm00040ab166460, Zm00040ab168230, Zm00040ab172880, Zm00040ab178360, Zm00040ab178400, Zm00040ab181870, Zm00040ab185100, Zm00040ab191290, Zm00040ab195360, Zm00040ab196480, Zm00040ab209090, Zm00040ab219080, Zm00040ab219340, Zm00040ab233320, Zm00040ab239380, Zm00040ab241960, Zm00040ab256340, Zm00040ab260930, Zm00040ab261430, Zm00040ab273900, Zm00040ab275180, Zm00040ab283590, Zm00040ab283900, Zm00040ab295330, Zm00040ab297900, Zm00040ab299480, Zm00040ab306900, Zm00040ab307790, Zm00040ab319260, Zm00040ab336160, Zm00040ab340860, Zm00040ab341990, Zm00040ab342010, Zm00040ab353890, Zm00040ab366710, Zm00040ab367940, Zm00040ab377660, Zm00040ab378550, Zm00040ab378970, Zm00040ab380090, Zm00040ab385760, Zm00040ab386020, Zm00040ab393940, Zm00040ab394140, Zm00040ab406770, Zm00040ab409710, Zm00040ab418520, Zm00040ab427840, Zm00040ab427850, Zm00040ab427860, Zm00040ab429910, Zm00040ab429920, Zm00040ab429930, Zm00040ab429940, Zm00040ab431380, Zm00040ab437380, Zm00040ab445280, Zm00040ab446510, Zm00040ab459890, Zm00040ab086480, Zm00040ab357850
